Pathway: Spliceosome - Kwoniella bestiolae
KEGG pathway kbi03040
Organism: Kwoniella bestiolae (Eukaryotes > Fungi > Basidiomycetes > Tremellomycetes)
The steps and any description are KEGG's general ones. This genome's genes are matched to them by orthology.
Class: Genetic Information Processing > Transcription

## Genes
* I302_104359 (30207466): heat shock 70kDa protein 1/6/8 [K03283]
* I302_106022 (30209545): heat shock 70kDa protein 1/6/8 [K03283]
* I302_102261 (30205349): SNW domain-containing protein 1 [K06063]
* I302_100218 (30207991): (RefSeq) peptidyl-prolyl cis-trans isomerase H [K09567; EC 5.2.1.8]
* I302_104337 (30207444): (RefSeq) uncharacterized protein [K10599; EC 2.3.2.27]
* I302_103755 (30206857): small nuclear ribonucleoprotein B and B' [K11086]
* I302_100155 (30207929): small nuclear ribonucleoprotein B and B' [K11086]
* I302_105538 (30213220): small nuclear ribonucleoprotein D1 [K11087]
* I302_104823 (30213507): small nuclear ribonucleoprotein D3 [K11088]
* I302_101476 (30204558): U2 small nuclear ribonucleoprotein A' [K11092]
* I302_105754 (30209275): U1 small nuclear ribonucleoprotein 70kDa [K11093]
* I302_107130 (30210003): U2 small nuclear ribonucleoprotein B'' [K11094]
* I302_105331 (30213016): U2 small nuclear ribonucleoprotein B'' [K11094]
* I302_106318 (30209841): U1 small nuclear ribonucleoprotein C [K11095]
* I302_105087 (30212774): small nuclear ribonucleoprotein D2 [K11096]
* I302_107181 (30209953): small nuclear ribonucleoprotein E [K11097]
* I302_106701 (30210436): small nuclear ribonucleoprotein F [K11098]
* I302_108135 (30211898): U4/U6.U5 tri-snRNP-associated protein 1 [K11984]
* I302_101941 (30205024): U6 snRNA-associated Sm-like protein LSm2 [K12621]
* I302_102938 (30206033): U6 snRNA-associated Sm-like protein LSm3 [K12622]
* I302_102320 (30205411): U6 snRNA-associated Sm-like protein LSm4 [K12623]
* I302_105687 (30209206): U6 snRNA-associated Sm-like protein LSm5 [K12624]
* I302_106884 (30210249): U6 snRNA-associated Sm-like protein LSm6 [K12625]
* I302_103659 (30206763): U6 snRNA-associated Sm-like protein LSm7 [K12626]
* I302_101951 (30205034): U6 snRNA-associated Sm-like protein LSm8 [K12627]
* I302_100753 (30208525): U4/U6 small nuclear ribonucleoprotein PRP4 [K12662]
* I302_102073 (30205157): (RefSeq) peptidyl-prolyl cis-trans isomerase-like 1 [K12733; EC 5.2.1.8]
* I302_105226 (30212912): (RefSeq) pre-mRNA-processing ATP-dependent RNA helicase PRP5 [K12811; EC 5.6.2.7]
* I302_103062 (30206159): (RefSeq) ATP-dependent RNA helicase SUB2 [K12812; EC 5.6.2.7]
* I302_104338 (30207445): (RefSeq) uncharacterized protein [K12813; EC 5.6.2.6]
* I302_108870 (30212406): (RefSeq) uncharacterized protein [K12815; EC 5.6.2.6]
* I302_107581 (30211078): pre-mRNA-processing factor 17 [K12816]
* I302_101416 (30204497): pre-mRNA-splicing factor 18 [K12817]
* I302_101814 (30204893): (RefSeq) uncharacterized protein [K12818; EC 5.6.2.6]
* I302_101048 (30208823): (RefSeq) uncharacterized protein [K12820; EC 5.6.2.6]
* I302_101049 (30208824): pre-mRNA-processing factor 40 [K12821]
* I302_102436 (30205526): RNA-binding protein 25 [K12822]
* I302_101529 (30204612): (RefSeq) ATP-dependent RNA helicase DBP2-A [K12823; EC 5.6.2.7]
* I302_105786 (30209306): transcription elongation regulator 1 [K12824]
* I302_105651 (30209167): splicing factor 3A subunit 1 [K12825]
* I302_106780 (30210354): splicing factor 3A subunit 2 [K12826]
* I302_102136 (30205224): splicing factor 3A subunit 3 [K12827]
* I302_108333 (30211695): splicing factor 3B subunit 1 [K12828]
* I302_108121 (30211913): splicing factor 3B subunit 2 [K12829]
* I302_103318 (30206420): splicing factor 3B subunit 3 [K12830]
* I302_106255 (30209778): splicing factor 3B subunit 4 [K12831]
* I302_104351 (30207458): splicing factor 3B subunit 5 [K12832]
* I302_109133 (30212678): pre-mRNA branch site protein p14 [K12833]
* I302_101194 (30208966): PHD finger-like domain-containing protein 5A [K12834]
* I302_108367 (30211659): splicing factor U2AF 35 kDa subunit [K12836]
* I302_101544 (30204628): splicing factor U2AF 65 kDa subunit [K12837]
* I302_102552 (30205637): survival of motor neuron-related-splicing factor 30 [K12839]
* I302_105832 (30209353): splicing factor 45 [K12840]
* I302_101173 (30208947): U2-associated protein SR140 [K12842]
* I302_101998 (30205081): U4/U6 small nuclear ribonucleoprotein PRP3 [K12843]
* I302_104715 (30213613): U4/U6 small nuclear ribonucleoprotein PRP31 [K12844]
* I302_107349 (30211312): U4/U6 small nuclear ribonucleoprotein SNU13 [K12845]
* I302_108954 (30212495): U4/U6.U5 tri-snRNP-associated protein 3 [K12846]
* I302_102013 (30205096): U4/U6.U5 tri-snRNP-associated protein 2 [K12847]
* I302_104058 (30207162): U4/U6.U5 tri-snRNP component SNU23 [K12848]
* I302_106699 (30210438): pre-mRNA-splicing factor 38A [K12849]
* I302_106602 (30210536): 116 kDa U5 small nuclear ribonucleoprotein component [K12852]
* I302_100959 (30208735): (RefSeq) uncharacterized protein [K12854; EC 5.6.2.6]
* I302_105748 (30209267): pre-mRNA-processing factor 6 [K12855]
* I302_105767 (30209288): pre-mRNA-processing factor 8 [K12856]
* I302_107254 (30211409): Prp8 binding protein [K12857]
* I302_102809 (30205903): (RefSeq) pre-mRNA-splicing ATP-dependent RNA helicase PRP28 [K12858; EC 5.6.2.7]
* I302_108375 (30211650): U5 snRNP protein, DIM1 family [K12859]
* I302_103967 (30207072): pre-mRNA-splicing factor CDC5/CEF1 [K12860]
* I302_101191 (30208963): pre-mRNA-splicing factor SPF27 [K12861]
* I302_109005 (30212546): pleiotropic regulator 1 [K12862]
* I302_107074 (30210060): protein CWC15 [K12863]
* I302_103447 (30206546): beta-catenin-like protein 1 [K12864]
* I302_108740 (30212276): pre-mRNA-splicing factor SYF1 [K12867]
* I302_102793 (30205886): crooked neck [K12869]
* I302_106819 (30210314): pre-mRNA-splicing factor ISY1 [K12870]
* I302_102970 (30206065): coiled-coil domain-containing protein 12 [K12871]
* I302_102946 (30206041): pre-mRNA-splicing factor RBM22/SLT11 [K12872]
* I302_103645 (30206749): bud site selection protein 31 [K12873]
* I302_102310 (30205401): RNA-binding protein 8A [K12876]
* I302_100655 (30208429): protein mago nashi [K12877]
* I302_108955 (30212496): THO complex subunit 1 [K12878]
* I302_104861 (30213468): THO complex subunit 2 [K12879]
* I302_107598 (30211062): THO complex subunit 4 [K12881]
* I302_108429 (30211596): THO complex subunit 4 [K12881]
* I302_105438 (30213118): nuclear cap-binding protein subunit 1 [K12882]
* I302_106100 (30209625): nuclear cap-binding protein subunit 2 [K12883]
* I302_100151 (30207925): serine/arginine-rich splicing factor 4/5/6 [K12893]
* I302_106581 (30210556): transformer-2 protein [K12897]
* I302_102135 (30205223): (RefSeq) ATP-dependent RNA helicase FAL1 [K13025; EC 5.6.2.7]
* I302_106684 (30210453): splicing factor 1 [K13095]
* I302_104972 (30213356): pre-mRNA-splicing factor CWC26 [K13106]
* I302_108093 (30211940): RNA-binding motif protein, X-linked 2 [K13107]
* I302_108162 (30211871): smad nuclear-interacting protein 1 [K13108]
* I302_108304 (30211726): THO complex subunit 5 [K13174]
* I302_106592 (30210545): pre-mRNA-splicing factor CWC25 [K28450]
* I302_102801 (30205895): pre-mRNA-splicing factor SPP2 [K28512]
* I302_102284 (30205375): splicing factor YJU2 [K28527]
